# Vesicle trafficking > post-Golgi trafficking > vesicle tethering > RAB-GTPase membrane association > RAB-GDI displacement factor (GDF) activities > A-class Rab-GDF protein

Organism: Salvia bowleyana
Source: MapMan bin assignment (PLAZA 5.0)

Genes assigned to this bin (3):
- SalBow5G2615
- SalBow5G4168
- SalBow4G0992

Identifier: 22.3.4.4.3.1
Parent bin: Vesicle trafficking > post-Golgi trafficking > vesicle tethering > RAB-GTPase membrane association > RAB-GDI displacement factor (GDF) activities
